D-ribose degradation in Lachnoanaerobaculum saburreum

Class: Carbohydrate metabolism. Proteins placed by automatic annotation (unreviewed entries).

Sub-pathway: D-ribose 5-phosphate from beta-D-ribopyranose
Step 2 of 2: ribokinase (EC 2.7.1.15). Genes: rbsK (HMPREF1866_01054, A0A133ZUX8)
  D-ribose + ATP = D-ribose 5-phosphate + ADP + H(+) [RHEA:13697]
